Solute transport > primary active transport > V-type ATPase complex > membrane V0 subcomplex > subunit a
Prasinoderma coloniale, MapMan bin assignment (PLAZA 5.0)

Identifier: 24.1.1.1.1
Parent bin: Solute transport > primary active transport > V-type ATPase complex > membrane V0 subcomplex

Genes assigned to this bin (1):
- PRCOL_00006872
